Organism: Crenobacter caeni. Proteins placed by automatic annotation (unreviewed entries).

Member. Genes: hypF (GZH52_03750, A0A6B2KPA0), hypF (GZH52_14475, A0A6B2KVI6), hypF (GZH52_14860, A0A6B2KVM3)
  C-terminal L-cysteinyl-[HypE protein] + carbamoyl phosphate + ATP + H2O = C-terminal S-carboxamide-L-cysteinyl-[HypE protein] + AMP + phosphate + diphosphate + H(+) [RHEA:55636]

Pathway: [NiFe] hydrogenase maturation (protein modification) in Crenobacter caeni.
